Organism: Sorghum bicolor
Source: MapMan bin assignment (PLAZA 5.0)

Genes assigned to this bin (9):
LOC110430629, LOC8059799, LOC8062205, LOC8070158, LOC8071483, LOC8079173, LOC8080415, LOC8081931, LOC8086423

MapMan bin: RNA biosynthesis > transcriptional regulation > NF-Y transcription factor complex > component NF-YA
Identifier: 15.5.49.1
Parent bin: RNA biosynthesis > transcriptional regulation > NF-Y transcription factor complex
